(R)-mevalonate degradation in Cupriavidus pauculus

Class: Metabolic intermediate metabolism. Proteins placed by automatic annotation (unreviewed entries).

Sub-pathway: (S)-3-hydroxy-3-methylglutaryl-CoA from (R)-mevalonate
Step 1 of 1: hydroxymethylglutaryl-CoA reductase (EC 1.1.1.88). Genes: EHF44_26415 (A0A3G8H9T0), FOB72_26260 (A0A5P2HEP9)
  (R)-mevalonate + 2 NAD(+) + CoA = (3S)-3-hydroxy-3-methylglutaryl-CoA + 2 NADH + 2 H(+) [RHEA:14833]
